# Secondary metabolism > terpenoids > methylerythritol phosphate (MEP) pathway > 1-deoxy-d-xylulose 5-phosphate import > D-xylulose 5-phosphate transporter

Organism: Avicennia marina
Source: MapMan bin assignment (PLAZA 5.0)

Genes assigned to this bin (2):
- MSTRG.28115
- MSTRG.4987

Identifier: 9.1.2.1.2
Parent bin: Secondary metabolism > terpenoids > methylerythritol phosphate (MEP) pathway > 1-deoxy-d-xylulose 5-phosphate import
